Organism: Entomobacter blattae G55GP, genome GCF_014672835.1 (Alphaproteobacteria); 6 of 16 orthologous groups of one pathway present.

- GltA, Citrate synthase (COG0372; EC 2.3.3.16): JGUZn3_RS00440 (WP_203413845.1, 431 aa)
- AcnA, Aconitase A (COG1048; EC 4.2.1.3): JGUZn3_RS02275 (WP_203414141.1, 898 aa)
- LeuB, Isocitrate dehydrogenase (COG0473; EC 1.1.1.42): JGUZn3_RS00910 (WP_203413926.1, 348 aa), JGUZn3_RS07280 (WP_203412907.1, 341 aa)
- SucA, 2-oxoglutarate dehydrogenase complex, dehydrogenase (E1) component (COG0567; EC 1.2.4.2): JGUZn3_RS02110 (WP_203414113.1, 960 aa)
- TtdA, Fumarate hydratase class I, N-terminal domain (COG1951; EC 4.2.1.2): JGUZn3_RS04985 (WP_238996942.1, 541 aa)
- FumA, Fumarate hydratase class I, C-terminal domain (COG1838; EC 4.2.1.2): JGUZn3_RS04985 (WP_238996942.1, 541 aa)
Not found in this genome: AcnB (COG1049), Icd (COG0538), IcdM (COG2838), SucD (COG0074), SucC (COG0045), SdhA (COG1053), SdhB/FrdB (COG0479), FumC (COG0114), Mdh (COG0039), AllD (COG2055)

Pathway or system: TCA cycle.
